Organism: Paenibacillus pectinilyticus. Proteins placed by automatic annotation (unreviewed entries).

Sub-pathway: GMP from XMP (L-Gln route)
Step 1 of 1: GMP synthase (glutamine-hydrolyzing) (EC 6.3.5.2). Genes: guaA (A8709_10720, A0A1C1A6A6)
  XMP + L-glutamine + ATP + H2O = GMP + L-glutamate + AMP + diphosphate + 2 H(+) [RHEA:11680]

Pathway: GMP biosynthesis (purine metabolism) in Paenibacillus pectinilyticus.
